Coenzyme A biosynthesis in Holdemanella porci

Class: Cofactor biosynthesis. Proteins placed by automatic annotation (unreviewed entries).

Sub-pathway: CoA from (R)-pantothenate
Step 1 of 5: pantothenate kinase (EC 2.7.1.33). Genes: coaX (FYJ55_07515, A0A6N7VI07)
  (R)-pantothenate + ATP = (R)-4'-phosphopantothenate + ADP + H(+) [RHEA:16373]
Step 3 of 5: phosphopantothenoylcysteine decarboxylase (EC 4.1.1.36); phosphopantothenate--cysteine ligase (CTP) (EC 6.3.2.5). Genes: coaBC (FYJ55_07520, A0A6N7V3L5)
  N-[(R)-4-phosphopantothenoyl]-L-cysteine + H(+) = (R)-4'-phosphopantetheine + CO2 [RHEA:16793]
  (R)-4'-phosphopantothenate + L-cysteine + CTP = N-[(R)-4-phosphopantothenoyl]-L-cysteine + CMP + diphosphate + H(+) [RHEA:19397]
Step 4 of 5: pantetheine-phosphate adenylyltransferase (EC 2.7.7.3). Genes: coaD (FYJ55_01825, A0A6N7VEW5)
  (R)-4'-phosphopantetheine + ATP + H(+) = 3'-dephospho-CoA + diphosphate [RHEA:19801]
Step 5 of 5: dephospho-CoA kinase (EC 2.7.1.24). Genes: coaE (FYJ55_01555, A0A6N7UZU3)
  3'-dephospho-CoA + ATP = ADP + CoA + H(+) [RHEA:18245]
